# Cell division > asymmetric cell division > plasma membrane-to-nucleus signalling factor (BRX)

Organism: Manihot esculenta
Source: MapMan bin assignment (MapMan store resource 540)

Genes assigned to this bin (6):
- LOC110627202 (protein Brevis radix-like 2)
- LOC110603045 (protein Brevis radix-like 4)
- manes.15g187000
- LOC110612104 (protein Brevis radix-like 4)
- LOC110605014 (protein BREVIS RADIX)
- LOC110613218 (protein Brevis radix-like 2)

Identifier: 13.8.3
Parent bin: Cell division > asymmetric cell division
